Transport in Acinetobacter parvus DSM 16617 CIP 108168
Subsystem of EMBL GEMs Acinetobacter parvus DSM 16617 CIP 108168, a genome-scale metabolic model of Acinetobacter parvus DSM 16617 CIP 108168. It holds 51 reactions and 31 genes.
The model file names no subsystems; reactions are grouped by the subsystem or pathway that their identifiers have in BiGG, VMH, KEGG or MetaCyc, so a group may be only a fragment of its pathway.

- 4-Hydroxy-L-threonine [extracellular space] <=> 4-Hydroxy-L-threonine [periplasm]. 4-hydroxy-L-threonine transport, encoded by ACFPRF_RS13960.
- Putrescine [cytosol] + Agmatine [periplasm] <=> Agmatine [cytosol] + Putrescine [periplasm]. Agmatine/putrescine antiporter (periplasm), encoded by ACFPRF_RS10440.
- R R 2 3 Butanediol [cytosol] <=> R R 2 3 Butanediol [extracellular space]. R R  butanediol transport, no gene assigned.
- ATP [cytosol] + H2O [cytosol] + Butanesulfonate [extracellular space] => ADP [cytosol] + H+ [cytosol] + Phosphate [cytosol] + Butanesulfonate [cytosol]. Butanesulfonate transport via ABC system, no gene assigned.
- Cadmium [cytosol] + H+ [extracellular space] + Potassium [extracellular space] => H+ [cytosol] + Potassium [cytosol] + Cadmium [extracellular space]. Cadminum transport out via antiport, encoded by ACFPRF_RS05965.
- Citrate [extracellular space] + H+ [extracellular space] + Mn2+ [extracellular space] => Citrate [cytosol] + H+ [cytosol] + Mn2+ [cytosol]. Citrate transport in via Mn complex, no gene assigned.
- Citrate [extracellular space] + H+ [extracellular space] + Nickel [extracellular space] => Citrate [cytosol] + H+ [cytosol] + Nickel [cytosol]. Citrate transport in via Ni complex, no gene assigned.
- H+ [extracellular space] + Chromate [cytosol] => H+ [cytosol] + Chromate [extracellular space]. Chromate transport out via proton antiport, encoded by chrA.
- ATP [cytosol] + Cu2+ [cytosol] + H2O [cytosol] => ADP [cytosol] + H+ [cytosol] + Phosphate [cytosol] + Cu2+ [extracellular space]. Copper export via ATPase (EC 3.6.3.4), encoded by ACFPRF_RS10985.
- H+ [extracellular space] + Diacetyl [cytosol] => H+ [cytosol] + Diacetyl [extracellular space]. Diacetyl transport out via proton antiport, no gene assigned.
- D-Alanine [extracellular space] + H+ [extracellular space] <=> D-Alanine [cytosol] + H+ [cytosol]. D-alanine transport via proton symport, encoded by ACFPRF_RS10220 or ACFPRF_RS02630.
- H+ [extracellular space] + D-Serine [extracellular space] <=> H+ [cytosol] + D-Serine [cytosol]. D-serine transport via proton symport, encoded by ACFPRF_RS02630.
- Ethanolamine [extracellular space] + H+ [extracellular space] => Ethanolamine [cytosol] + H+ [cytosol]. Ethanolamine transport inout via proton symport, encoded by eat.
- ATP [cytosol] + H2O [cytosol] + Ethanesulfonate [extracellular space] => ADP [cytosol] + H+ [cytosol] + Phosphate [cytosol] + Ethanesulfonate [cytosol]. Ethanesulfonate transport via ABC system, no gene assigned.
- Fe3+ [extracellular space] => Fe3+ [cytosol]. Ferric iron uptake, plasma membrane, encoded by WP_010589213.1.
- Formate [extracellular space] + H+ [extracellular space] => Formate [cytosol] + H+ [cytosol]. Formate transport in via proton symport, encoded by ACFPRF_RS10325.
- D-Glucuronate [extracellular space] + H+ [extracellular space] <=> D-Glucuronate [cytosol] + H+ [cytosol]. D-glucuronate transport via proton symport, reversible, no gene assigned.
- L-Glutamate [extracellular space] + H+ [extracellular space] <=> L-Glutamate [cytosol] + H+ [cytosol]. L glutamate transport via proton symport  reversible, encoded by gltS or ACFPRF_RS05355.
- L-Glutamate [extracellular space] + Sodium [extracellular space] => L-Glutamate [cytosol] + Sodium [cytosol]. Na+/glutamate symport, encoded by gltS.
- Glycine betaine [extracellular space] + H+ [extracellular space] <=> Glycine betaine [cytosol] + H+ [cytosol]. Glycine betaine transport via proton symport, reversible, no gene assigned.
- H+ [periplasm] + Hexadecanoate (n-C16:0) [periplasm] => H+ [cytosol] + Hexadecanoate (n-C16:0) [cytosol]. Hexadecanoate transport via proton symport, encoded by ACFPRF_RS07405.
- ATP [cytosol] + H2O [cytosol] + Hexanesulfonate [extracellular space] => ADP [cytosol] + H+ [cytosol] + Phosphate [cytosol] + Hexanesulfonate [cytosol]. Hexanesulfonate transport via ABC system, no gene assigned.
- H+ [extracellular space] + L-Histidine [extracellular space] <=> H+ [cytosol] + L-Histidine [cytosol]. L histidine reversible transport via proton symport, encoded by ACFPRF_RS10440 or ACFPRF_RS05925.
- H+ [extracellular space] + L-Isoleucine [extracellular space] <=> H+ [cytosol] + L-Isoleucine [cytosol]. L isoleucine reversible transport via proton symport, encoded by brnQ.
- H+ [extracellular space] + Myo-Inositol [extracellular space] <=> H+ [cytosol] + Myo-Inositol [cytosol]. Inositol transport in via proton symport, no gene assigned.
- ATP [cytosol] + H2O [cytosol] + Isethionate [extracellular space] => ADP [cytosol] + H+ [cytosol] + Phosphate [cytosol] + Isethionate [cytosol]. Isethionate transport via ABC system, no gene assigned.
- Potassium [extracellular space] => Potassium [cytosol]. Potassium transport via uniport (facilitated diffusion), encoded by ACFPRF_RS13415.
- H+ [extracellular space] + L-Leucine [extracellular space] <=> H+ [cytosol] + L-Leucine [cytosol]. L leucine reversible transport via proton symport, encoded by brnQ.
- L-Leucine [periplasm] + Sodium [periplasm] <=> L-Leucine [cytosol] + Sodium [cytosol]. L-leucine transport in via sodium symport, encoded by brnQ.
- ATP [cytosol] + H2O [cytosol] + L-Methionine [extracellular space] => ADP [cytosol] + H+ [cytosol] + L-Methionine [cytosol] + Phosphate [cytosol]. L-methionine transport via ABC system, encoded by ACFPRF_RS02085 and ACFPRF_RS02090 and ACFPRF_RS02095.
- Magnesium [extracellular space] => Magnesium [cytosol]. Magnesium transport in/out via permease (no H+), encoded by WP_004683317.1 or ACFPRF_RS08725.
- Sodium [cytosol] + 2 H+ [extracellular space] => 2 H+ [cytosol] + Sodium [extracellular space]. Sodium proton antiporter (H:NA is 2), encoded by ACFPRF_RS08390.
- H+ [periplasm] + Ammonium [periplasm] => H+ [cytosol] + Ammonium [cytosol]. Ammonia ireversible transport (periplasm), encoded by ACFPRF_RS09870.
- H+ [extracellular space] + Nitrite [extracellular space] <=> H+ [cytosol] + Nitrite [cytosol]. Nitrite transport in via proton symport, reversible, no gene assigned.
- Nitrate [cytosol] + H+ [extracellular space] => H+ [cytosol] + Nitrate [extracellular space]. Nitrate transport in via proton symport, no gene assigned.
- H+ [periplasm] + Undecaprenyl diphosphate galactose-rhamnose-mannose-abequose-acetyl [cytosol] => H+ [cytosol] + Undecaprenyl diphosphate galactose-rhamnose-mannose-abequose-acetyl [periplasm]. O-antigen unit (O5) translocase, no gene assigned.
- Undecaprenyl diphosphate galactose-rhamnose-mannose-abequose-acetyl [periplasm] => Undecaprenyl diphosphate galactose-rhamnose-mannose-abequose-acetyl [extracellular space]. O-antigen unit (O5) translocase, no gene assigned.
- H+ [extracellular space] + L-Phenylalanine [extracellular space] <=> H+ [cytosol] + L-Phenylalanine [cytosol]. L phenylalanine reversible transport via proton symport, encoded by ACFPRF_RS10440.
- ATP [cytosol] + H2O [cytosol] + Phosphate [extracellular space] => ADP [cytosol] + H+ [cytosol] + 2 Phosphate [cytosol]. Phosphate transport via ABC system (EC 3.6.3.27), encoded by pstB or (pstB and pstA and pstC and ACFPRF_RS11300).
- H+ [extracellular space] + Shikimate [extracellular space] <=> H+ [cytosol] + Shikimate [cytosol]. SKMt2, encoded by ACFPRF_RS04360.
- H+ [extracellular space] + Sulfate [extracellular space] => H+ [cytosol] + Sulfate [cytosol]. Sulfate transport in via proton symport, encoded by WP_004680928.1.
- Sulfur [extracellular space] <=> Sulfur [cytosol]. Sulfur diffusion, spontaneous (no gene).
- ATP [cytosol] + H2O [cytosol] + Sulfoacetate [extracellular space] => ADP [cytosol] + H+ [cytosol] + Phosphate [cytosol] + Sulfoacetate [cytosol]. Sulfoacetate transport via ABC system, no gene assigned.
- ATP [cytosol] + H2O [cytosol] + Sulfate [extracellular space] => ADP [cytosol] + H+ [cytosol] + Phosphate [cytosol] + Sulfate [cytosol]. Sulfate transport via ABC system (EC 3.6.3.25), encoded by WP_004680928.1.
- H+ [extracellular space] + L-Tryptophan [extracellular space] <=> H+ [cytosol] + L-Tryptophan [cytosol]. L tryptophan reversible transport via proton symport, encoded by ACFPRF_RS10440.
- ATP [cytosol] + H2O [cytosol] + Thiosulfate [extracellular space] => ADP [cytosol] + H+ [cytosol] + Phosphate [cytosol] + Thiosulfate [cytosol]. Thiosulfate transport via ABC system (EC 3.6.3.25), encoded by WP_004680928.1.
- H+ [extracellular space] + L-Tyrosine [extracellular space] <=> H+ [cytosol] + L-Tyrosine [cytosol]. L tyrosine reversible transport via proton symport, encoded by ACFPRF_RS10440.
- H+ [extracellular space] + Uracil [extracellular space] => H+ [cytosol] + Uracil [cytosol]. Uracil transport in via proton symport, encoded by ACFPRF_RS06865.
- H+ [extracellular space] + L-Valine [extracellular space] <=> H+ [cytosol] + L-Valine [cytosol]. L valine reversible transport via proton symport, encoded by brnQ.
- H+ [extracellular space] + Xanthine [extracellular space] => H+ [cytosol] + Xanthine [cytosol]. Xanthine transport in via proton symport, encoded by ACFPRF_RS10010.
- Zinc [cytosol] + H+ [extracellular space] + Potassium [extracellular space] => H+ [cytosol] + Potassium [cytosol] + Zinc [extracellular space]. Zinc transport out via antiport, encoded by ACFPRF_RS05965.

Genes: ACFPRF_RS13960, ACFPRF_RS10440, ACFPRF_RS05965, chrA, ACFPRF_RS10985, ACFPRF_RS10220, ACFPRF_RS02630, eat, WP_010589213.1, ACFPRF_RS10325, gltS, ACFPRF_RS05355, ACFPRF_RS07405, ACFPRF_RS05925, brnQ, ACFPRF_RS13415, ACFPRF_RS02085, ACFPRF_RS02090, ACFPRF_RS02095, WP_004683317.1, ACFPRF_RS08725, ACFPRF_RS08390, ACFPRF_RS09870, pstB, pstA, pstC, ACFPRF_RS11300, ACFPRF_RS04360, WP_004680928.1, ACFPRF_RS06865, ACFPRF_RS10010